Organism: Punica granatum
Source: MapMan bin assignment (PLAZA 5.0)

Genes assigned to this bin (1):
- PGR042G2146

MapMan bin: Protein modification > cysteine disulfide formation > chloroplast > protein disulfide isomerase (SCO2/CYO1)
Identifier: 18.12.2.3
Parent bin: Protein modification > cysteine disulfide formation > chloroplast
